L-arginine degradation via ADI pathway in Dethiosulfovibrio salsuginis

Class: Amino-acid degradation. Proteins placed by automatic annotation (unreviewed entries).

Sub-pathway: carbamoyl phosphate from L-arginine
Step 1 of 2: arginine deiminase (EC 3.5.3.6). Genes: arcA (SAMN06275492_10435, A0A1X7IQM7)
  L-arginine + H2O = L-citrulline + NH4(+) [RHEA:19597]
